Organism: Thermophagus xiamenensis. Proteins placed by automatic annotation (unreviewed entries).

Sub-pathway: D-ribulose 5-phosphate from D-glucose 6-phosphate (oxidative stage)
Step 1 of 3: glucose-6-phosphate dehydrogenase (NADP(+)) (EC 1.1.1.49); glucose-6-phosphate dehydrogenase [NAD(P)(+)] (EC 1.1.1.363). Genes: zwf (SAMN05444380_10680, A0A1I1XL09)
  D-glucose 6-phosphate + NADP(+) = 6-phospho-D-glucono-1,5-lactone + NADPH + H(+) [RHEA:15841]
Step 2 of 3: 6-phosphogluconolactonase (EC 3.1.1.31). Genes: pgl (SAMN05444380_10679, A0A1I1XMV8)
  6-phospho-D-glucono-1,5-lactone + H2O = 6-phospho-D-gluconate + H(+) [RHEA:12556]
Step 3 of 3: phosphogluconate dehydrogenase (NADP(+)-dependent, decarboxylating) (EC 1.1.1.44). Genes: SAMN05444380_11329 (A0A1I2BG47)
  6-phospho-D-gluconate + NADP(+) = D-ribulose 5-phosphate + CO2 + NADPH [RHEA:10116]

Pathway: pentose phosphate pathway (carbohydrate degradation) in Thermophagus xiamenensis.
